Coenzyme A biosynthesis in Thermanaerovibrio acidaminovorans DSM 6589

Class: Cofactor biosynthesis. Proteins placed by automatic annotation (unreviewed entries).

Sub-pathway: CoA from (R)-pantothenate
Step 1 of 5: pantothenate kinase (EC 2.7.1.33). Genes: coaX (Taci_1120, D1B5R1)
  (R)-pantothenate + ATP = (R)-4'-phosphopantothenate + ADP + H(+) [RHEA:16373]
Step 3 of 5: phosphopantothenoylcysteine decarboxylase (EC 4.1.1.36); phosphopantothenate--cysteine ligase (CTP) (EC 6.3.2.5). Genes: coaBC (Taci_0787, D1B9R7)
  N-[(R)-4-phosphopantothenoyl]-L-cysteine + H(+) = (R)-4'-phosphopantetheine + CO2 [RHEA:16793]
  (R)-4'-phosphopantothenate + L-cysteine + CTP = N-[(R)-4-phosphopantothenoyl]-L-cysteine + CMP + diphosphate + H(+) [RHEA:19397]
Step 4 of 5: pantetheine-phosphate adenylyltransferase (EC 2.7.7.3). Genes: coaD (Taci_1107, D1B5P8)
  (R)-4'-phosphopantetheine + ATP + H(+) = 3'-dephospho-CoA + diphosphate [RHEA:19801]
Step 5 of 5: dephospho-CoA kinase (EC 2.7.1.24). Genes: coaE (Taci_0749, D1B9M9)
  3'-dephospho-CoA + ATP = ADP + CoA + H(+) [RHEA:18245]
